Organism: Cytospora schulzeri. Proteins placed by automatic annotation (unreviewed entries).

Member: galactokinase (EC 2.7.1.6). Genes: VMCG_05064 (A0A423WMS1)
  alpha-D-galactose + ATP = alpha-D-galactose 1-phosphate + ADP + H(+) [RHEA:13553]
Member: UDP-glucose--hexose-1-phosphate uridylyltransferase (EC 2.7.7.12). Genes: VMCG_08756 (A0A423VQK2)
  alpha-D-galactose 1-phosphate + UDP-alpha-D-glucose = alpha-D-glucose 1-phosphate + UDP-alpha-D-galactose [RHEA:13989]
Member: UDP-glucose 4-epimerase (EC 5.1.3.2). Genes: VMCG_05022 (A0A423WM80)
  UDP-alpha-D-glucose = UDP-alpha-D-galactose [RHEA:22168]

Pathway: galactose metabolism (carbohydrate metabolism) in Cytospora schulzeri.
